Organism: Nothoprocta pentlandii. Proteins placed by automatic annotation (unreviewed entries).

Other members. Genes: Uba3 (NOTPEN_R09881, A0A7K6ZD91), Nae1 (NOTPEN_R03140, A0A7K6ZN23)

Pathway: protein neddylation (protein modification) in Nothoprocta pentlandii.
